D-galactosamine and N-acetyl-D-galactosamine degradation

Organism: Rhodobacter sphaeroides 2.4.1
Source: GCF_000012905Cyc 28.1 (computationally predicted pathway/genome database)

Reaction steps:
1. H2O + N-acetyl-D-galactosamine 6-phosphate => D-galactosamine 6-phosphate + acetate (EC 3.5.1.25; 3.5.1.80-RXN)
   enzyme: N-acetylglucosamine 6-phosphate deacetylase, encoded by nagA (RSP_1296)
2. D-galactosamine 6-phosphate + H2O => D-tagatofuranose 6-phosphate + ammonium (EC 3.5.99; RXN-13548)
   no enzyme is linked to this step in the database
3. D-tagatofuranose 6-phosphate + ATP => H+ + D-tagatofuranose 1,6-bisphosphate + ADP (EC 2.7.1.144; TAGAKIN-RXN)
   no enzyme is linked to this step in the database
4. D-tagatofuranose 1,6-bisphosphate => glycerone phosphate + D-glyceraldehyde 3-phosphate (EC 4.1.2.40; TAGAALDOL-RXN)
   enzyme: Tagatose 1,6-diphosphate aldolase, encoded by yihT (RSP_4030)

Genes (2): nagA, yihT

Identifier: PWY-7395
Pathway class: Sugar Derivative Degradation
Linked pathways: D-glyceraldehyde 3-phosphate -> Glycolysis; glycerone phosphate -> Glycolysis
Evidence: computational
